Propanoate Metabolism (SMP0446817)

Organism: Prevotella intermedia ATCC 25611 = DSM 20706
Category: Metabolite Pathway / Metabolic
Propagated by homology from SMP0000957

Reactions among these elements
1.  (2Z)-2-aminobut-2-enoate => 2-iminobutanoate
2. 2-iminobutanoate + Water + Hydrogen Ion => Ammonium + 2-Ketobutyric acid
3. Adenosine diphosphate + propanoyl phosphate => Adenosine triphosphate + Propionic acid; catalyst: acetate kinase

Proteins
Transcriptional regulator; Pyruvate kinase; Haloacid dehalogenase; Acetate kinase; Phosphate acetyltransferase; L-aspartate oxidase; Pyruvate dehydrogenase; AMP-binding protein

Genes in the diagram
BWX39_10135, BWX39_10810, BWX39_11090, BWX39_06405, BWX39_04160, BWX39_06650, glmS, menB, BWX39_09825, ackA, BWX39_00405, BWX39_09290, BWX39_04150

Compounds and other labels in the diagram
 (2Z)-2-aminobut-2-enoate; 2-iminobutanoate; 2-Ketobutyric acid; 2-Methylcitric acid; 4Fe-4S; Adenosine diphosphate; Adenosine monophosphate; Adenosine triphosphate; Adenosylcobalamin; Ammonium; Carbon dioxide; cis-2-Methylaconitate; Coenzyme A; Formic acid; Hydrogen Ion; L-Threonine; Magnesium; Methylisocitric acid; Methylmalonyl-CoA; Oxalacetic acid; Phosphate; propanoyl phosphate; Propionic acid; Propionyl-CoA; Protein; Pyrophosphate; Pyruvic acid; Succinic acid; Succinyl-CoA; transcriptional regulator; Water

Summary
Starting from L-threonine, this compound is deaminated through a threonine deaminase resulting in a hydrogen ion, a water molecule and a (2z)-2-aminobut-2-enoate. The latter compound then isomerizes to a 2-iminobutanoate, This compound then reacts spontaneously with hydrogen ion and a water molecule resulting in a ammonium and a 2-Ketobutyric acid. The latter compound interacts with CoA through a pyruvate formate-lyase / 2-ketobutyrate formate-lyase resulting in a formic acid and a propionyl-CoA. Propionyl-CoA can then be processed either into a 2-methylcitric acid or into a propanoyl phosphate. Propionyl-CoA interacts with oxalacetic acid and a water molecule through a 2-methylcitrate synthase resulting in a hydrogen ion, a CoA and a 2-Methylcitric acid.The latter compound is dehydrated through a 2-methylcitrate dehydratase resulting in a water molecule and cis-2-methylaconitate. The latter compound is then dehydrated by a bifunctional aconitate hydratase 2 and 2-methylisocitrate dehydratase resulting in a water molecule and methylisocitric acid. The latter compound is then processed by 2-methylisocitrate lyase resulting in a release of succinic acid and pyruvic acid. Succinic acid can then interact with a propionyl-CoA through a propionyl-CoA:succinate CoA transferase resulting in a propionic acid and a succinyl CoA. Succinyl-CoA is then isomerized through a methylmalonyl-CoA mutase resulting in a methylmalonyl-CoA. This compound is then decarboxylated through a methylmalonyl-CoA decarboxylase resulting in a release of Carbon dioxide and Propionyl-CoA. Propionyl-CoA interacts with a phosphate through a phosphate acetyltransferase / phosphate propionyltransferase resulting in a CoA and a propanoyl phosphate. Propionyl-CoA can react with a phosphate through a phosphate acetyltransferase / phosphate propionyltransferase resulting in a CoA and a propanoyl phosphate. The latter compound is then dephosphorylated through a ADP driven acetate kinase/propionate kinase protein complex resulting in an ATP and Propionic acid. Propionic acid can be processed by a reaction with CoA through a ATP-driven propionyl-CoA synthetase resulting in a pyrophosphate, an AMP and a propionyl-CoA.